Organism: Flaviramulus BrNp1-15, genome GCF_022259695.1 (Bacteroidota); 5 of 8 orthologous groups of one pathway present.

- CysN, Sulfate adenylyltransferase large subunit (COG2895; EC 2.7.7.4): MBM09_RS15405 (WP_238674603.1, 415 aa)
- CysH, Phosphoadenylyl sulfate (PAPS) reductase (COG0175; EC 1.8.4.8): MBM09_RS15410 (WP_238674604.1, 301 aa), MBM09_RS15415 (WP_238674605.1, 206 aa)
- CysI, Sulfite reductase beta subunit (hemoprotein) (COG0155; EC 1.8.1.2): MBM09_RS05320 (WP_238675807.1, 477 aa), MBM09_RS15400 (WP_238674602.1, 701 aa)
- CysE, Serine acetyltransferase (COG1045; EC 2.3.1.30): MBM09_RS15380 (WP_238674598.1, 247 aa)
- CysK, Cysteine synthase (COG0031; EC 2.5.1.47): MBM09_RS10335 (WP_238673647.1, 346 aa), MBM09_RS13840 (WP_238674309.1, 326 aa), MBM09_RS15375 (WP_238674597.1, 296 aa)
Not found in this genome: MET3 (COG2046), CysC (COG0529), CysJ (COG0369)

Pathway or system: Cysteine biosynthesis.
